A KEGG organism pathway
Organism: Bythopirellula goksoeyrii (Prokaryotes > Bacteria > Planctomycetota > Bythopirellula)
Genes are placed on KEGG's reference pathway by orthology. The organism may not use every step.

Genes:
* murG (Pr1d_13870): UDP-N-acetylglucosamine--N-acetylmuramyl-(pentapeptide) pyrophosphoryl-undecaprenol N-acetylglucosamine transferase MurG [K02563; EC 2.4.1.227]

This pathway is Vancomycin resistance - Bythopirellula goksoeyrii.
KEGG pathway bgok01502
Class: Human Diseases > Drug resistance: antimicrobial
